Organism: Aspergillus mulundensis. Proteins placed by automatic annotation (unreviewed entries).

Member: diacylglycerol O-acyltransferase (EC 2.3.1.20). Genes: DSM5745_00551 (A0A3D8T3Y1)
  an acyl-CoA + a 1,2-diacyl-sn-glycerol = a triacyl-sn-glycerol + CoA [RHEA:10868]

Pathway: triacylglycerol biosynthesis (glycerolipid metabolism) in Aspergillus mulundensis.
